# Starch and sucrose metabolism - Rapeseed phyllody phytoplasma
KEGG pathway rphy00500
Organism: Rapeseed phyllody phytoplasma (Prokaryotes > Bacteria > Mycoplasmatota > Phytoplasma)
Genes are placed on KEGG's reference pathway by orthology. The organism may not use every step.
Only part of this genome's gene assignments is listed here.
Class: Metabolism > Carbohydrate metabolism

Reactions
- D-Glucose 6-phosphate <=> D-Fructose 6-phosphate (R00771, EC 5.3.1.9). Catalysed by glucose-6-phosphate isomerase: pgi (RP166_4710).
